One subsystem of Lelliottia_amnigena_S10_bc10_testmultiplegenomes (TheMEMOLab/SalmonMicrobialGenomeAtlas_SMGA), a genome-scale metabolic model of Lelliottia amnigena: 18 reactions and 11 genes.

- L-alanyl-L-aspartate + H2O <-> L-alanine + L-aspartate in the cytosol. Hydrolysis of L-alanyl-L-aspartate, encoded by (Lelliottia_amnigena_S10_bc10__testmultiplegenomes.RAST.CDS.3708 or Lelliottia_amnigena_S10_bc10__testmultiplegenomes.RAST.CDS.4583 or Lelliottia_amnigena_S10_bc10__testmultiplegenomes.RAST.CDS.4584) or Lelliottia_amnigena_S10_bc10__testmultiplegenomes.RAST.CDS.4381 or (Lelliottia_amnigena_S10_bc10__testmultiplegenomes.RAST.CDS.4525 or Lelliottia_amnigena_S10_bc10__testmultiplegenomes.RAST.CDS.4524) or (Lelliottia_amnigena_S10_bc10__testmultiplegenomes.RAST.CDS.2213 or Lelliottia_amnigena_S10_bc10__testmultiplegenomes.RAST.CDS.1331 or Lelliottia_amnigena_S10_bc10__testmultiplegenomes.RAST.CDS.1332 or Lelliottia_amnigena_S10_bc10__testmultiplegenomes.RAST.CDS.1330) or Lelliottia_amnigena_S10_bc10__testmultiplegenomes.RAST.CDS.4381 or Lelliottia_amnigena_S10_bc10__testmultiplegenomes.RAST.CDS.1389.
- L-alanyl-L-glutamine + H2O <-> L-alanine + L-glutamine in the cytosol. Hydrolysis of L-alanyl-L-glutamine, encoded by (Lelliottia_amnigena_S10_bc10__testmultiplegenomes.RAST.CDS.4584 or Lelliottia_amnigena_S10_bc10__testmultiplegenomes.RAST.CDS.4583 or Lelliottia_amnigena_S10_bc10__testmultiplegenomes.RAST.CDS.3708) or Lelliottia_amnigena_S10_bc10__testmultiplegenomes.RAST.CDS.4381 or (Lelliottia_amnigena_S10_bc10__testmultiplegenomes.RAST.CDS.4525 or Lelliottia_amnigena_S10_bc10__testmultiplegenomes.RAST.CDS.4524) or (Lelliottia_amnigena_S10_bc10__testmultiplegenomes.RAST.CDS.1331 or Lelliottia_amnigena_S10_bc10__testmultiplegenomes.RAST.CDS.1332 or Lelliottia_amnigena_S10_bc10__testmultiplegenomes.RAST.CDS.1330 or Lelliottia_amnigena_S10_bc10__testmultiplegenomes.RAST.CDS.2213) or Lelliottia_amnigena_S10_bc10__testmultiplegenomes.RAST.CDS.4381 or Lelliottia_amnigena_S10_bc10__testmultiplegenomes.RAST.CDS.1389.
- L-alanyl-L-glutamate + H2O <-> L-alanine + L-glutamate in the cytosol. Hydrolysis of L-alanyl-L-glutamate, encoded by (Lelliottia_amnigena_S10_bc10__testmultiplegenomes.RAST.CDS.3708 or Lelliottia_amnigena_S10_bc10__testmultiplegenomes.RAST.CDS.4583 or Lelliottia_amnigena_S10_bc10__testmultiplegenomes.RAST.CDS.4584) or Lelliottia_amnigena_S10_bc10__testmultiplegenomes.RAST.CDS.4381 or (Lelliottia_amnigena_S10_bc10__testmultiplegenomes.RAST.CDS.4524 or Lelliottia_amnigena_S10_bc10__testmultiplegenomes.RAST.CDS.4525) or (Lelliottia_amnigena_S10_bc10__testmultiplegenomes.RAST.CDS.1331 or Lelliottia_amnigena_S10_bc10__testmultiplegenomes.RAST.CDS.1332 or Lelliottia_amnigena_S10_bc10__testmultiplegenomes.RAST.CDS.1330 or Lelliottia_amnigena_S10_bc10__testmultiplegenomes.RAST.CDS.2213) or Lelliottia_amnigena_S10_bc10__testmultiplegenomes.RAST.CDS.4381 or Lelliottia_amnigena_S10_bc10__testmultiplegenomes.RAST.CDS.1389.
- L-alanylglycine + H2O <-> L-alanine + Glycine in the cytosol. Hydrolysis of L-alanylglycine, encoded by (Lelliottia_amnigena_S10_bc10__testmultiplegenomes.RAST.CDS.4584 or Lelliottia_amnigena_S10_bc10__testmultiplegenomes.RAST.CDS.3708 or Lelliottia_amnigena_S10_bc10__testmultiplegenomes.RAST.CDS.4583) or Lelliottia_amnigena_S10_bc10__testmultiplegenomes.RAST.CDS.4381 or (Lelliottia_amnigena_S10_bc10__testmultiplegenomes.RAST.CDS.4525 or Lelliottia_amnigena_S10_bc10__testmultiplegenomes.RAST.CDS.4524) or (Lelliottia_amnigena_S10_bc10__testmultiplegenomes.RAST.CDS.1332 or Lelliottia_amnigena_S10_bc10__testmultiplegenomes.RAST.CDS.1331 or Lelliottia_amnigena_S10_bc10__testmultiplegenomes.RAST.CDS.1330 or Lelliottia_amnigena_S10_bc10__testmultiplegenomes.RAST.CDS.2213) or Lelliottia_amnigena_S10_bc10__testmultiplegenomes.RAST.CDS.4381 or Lelliottia_amnigena_S10_bc10__testmultiplegenomes.RAST.CDS.1389.
- L-alanyl-L-histidine + H2O <-> L-alanine + L-histidine in the cytosol. Hydrolysis of L-alanyl-L-histidine, encoded by (Lelliottia_amnigena_S10_bc10__testmultiplegenomes.RAST.CDS.4583 or Lelliottia_amnigena_S10_bc10__testmultiplegenomes.RAST.CDS.3708 or Lelliottia_amnigena_S10_bc10__testmultiplegenomes.RAST.CDS.4584) or Lelliottia_amnigena_S10_bc10__testmultiplegenomes.RAST.CDS.4381 or (Lelliottia_amnigena_S10_bc10__testmultiplegenomes.RAST.CDS.4525 or Lelliottia_amnigena_S10_bc10__testmultiplegenomes.RAST.CDS.4524) or (Lelliottia_amnigena_S10_bc10__testmultiplegenomes.RAST.CDS.2213 or Lelliottia_amnigena_S10_bc10__testmultiplegenomes.RAST.CDS.1330 or Lelliottia_amnigena_S10_bc10__testmultiplegenomes.RAST.CDS.1331 or Lelliottia_amnigena_S10_bc10__testmultiplegenomes.RAST.CDS.1332) or Lelliottia_amnigena_S10_bc10__testmultiplegenomes.RAST.CDS.4381 or Lelliottia_amnigena_S10_bc10__testmultiplegenomes.RAST.CDS.1389.
- L-alanyl-L-leucine + H2O <-> L-alanine + L-leucine in the cytosol. Hydrolysis of L-alanyl-L-leucine, encoded by (Lelliottia_amnigena_S10_bc10__testmultiplegenomes.RAST.CDS.4583 or Lelliottia_amnigena_S10_bc10__testmultiplegenomes.RAST.CDS.3708 or Lelliottia_amnigena_S10_bc10__testmultiplegenomes.RAST.CDS.4584) or Lelliottia_amnigena_S10_bc10__testmultiplegenomes.RAST.CDS.4381 or (Lelliottia_amnigena_S10_bc10__testmultiplegenomes.RAST.CDS.4524 or Lelliottia_amnigena_S10_bc10__testmultiplegenomes.RAST.CDS.4525) or (Lelliottia_amnigena_S10_bc10__testmultiplegenomes.RAST.CDS.2213 or Lelliottia_amnigena_S10_bc10__testmultiplegenomes.RAST.CDS.1330 or Lelliottia_amnigena_S10_bc10__testmultiplegenomes.RAST.CDS.1331 or Lelliottia_amnigena_S10_bc10__testmultiplegenomes.RAST.CDS.1332) or Lelliottia_amnigena_S10_bc10__testmultiplegenomes.RAST.CDS.4381 or Lelliottia_amnigena_S10_bc10__testmultiplegenomes.RAST.CDS.1389.
- L-alanyl-L-threonine + H2O <-> L-alanine + L-threonine in the cytosol. Hydrolysis of L-alanyl-L-threonine, encoded by (Lelliottia_amnigena_S10_bc10__testmultiplegenomes.RAST.CDS.4583 or Lelliottia_amnigena_S10_bc10__testmultiplegenomes.RAST.CDS.3708 or Lelliottia_amnigena_S10_bc10__testmultiplegenomes.RAST.CDS.4584) or Lelliottia_amnigena_S10_bc10__testmultiplegenomes.RAST.CDS.4381 or (Lelliottia_amnigena_S10_bc10__testmultiplegenomes.RAST.CDS.4525 or Lelliottia_amnigena_S10_bc10__testmultiplegenomes.RAST.CDS.4524) or (Lelliottia_amnigena_S10_bc10__testmultiplegenomes.RAST.CDS.2213 or Lelliottia_amnigena_S10_bc10__testmultiplegenomes.RAST.CDS.1331 or Lelliottia_amnigena_S10_bc10__testmultiplegenomes.RAST.CDS.1332 or Lelliottia_amnigena_S10_bc10__testmultiplegenomes.RAST.CDS.1330) or Lelliottia_amnigena_S10_bc10__testmultiplegenomes.RAST.CDS.4381 or Lelliottia_amnigena_S10_bc10__testmultiplegenomes.RAST.CDS.1389.
- H2O + L-methionyl-L-alanine <-> L-alanine + L-methionine in the cytosol. Hydrolysis of L-methionyl-L-alanine, encoded by (Lelliottia_amnigena_S10_bc10__testmultiplegenomes.RAST.CDS.4583 or Lelliottia_amnigena_S10_bc10__testmultiplegenomes.RAST.CDS.3708 or Lelliottia_amnigena_S10_bc10__testmultiplegenomes.RAST.CDS.4584) or Lelliottia_amnigena_S10_bc10__testmultiplegenomes.RAST.CDS.4381 or (Lelliottia_amnigena_S10_bc10__testmultiplegenomes.RAST.CDS.4524 or Lelliottia_amnigena_S10_bc10__testmultiplegenomes.RAST.CDS.4525) or (Lelliottia_amnigena_S10_bc10__testmultiplegenomes.RAST.CDS.1331 or Lelliottia_amnigena_S10_bc10__testmultiplegenomes.RAST.CDS.1332 or Lelliottia_amnigena_S10_bc10__testmultiplegenomes.RAST.CDS.1330 or Lelliottia_amnigena_S10_bc10__testmultiplegenomes.RAST.CDS.2213) or Lelliottia_amnigena_S10_bc10__testmultiplegenomes.RAST.CDS.4381 or Lelliottia_amnigena_S10_bc10__testmultiplegenomes.RAST.CDS.1389.
- Glycyl-L-methionine + H2O <-> Glycine + L-methionine in the cytosol. Hydrolysis of Glycyl-L-methionine, encoded by (Lelliottia_amnigena_S10_bc10__testmultiplegenomes.RAST.CDS.3708 or Lelliottia_amnigena_S10_bc10__testmultiplegenomes.RAST.CDS.4583 or Lelliottia_amnigena_S10_bc10__testmultiplegenomes.RAST.CDS.4584) or Lelliottia_amnigena_S10_bc10__testmultiplegenomes.RAST.CDS.4381 or (Lelliottia_amnigena_S10_bc10__testmultiplegenomes.RAST.CDS.4524 or Lelliottia_amnigena_S10_bc10__testmultiplegenomes.RAST.CDS.4525) or (Lelliottia_amnigena_S10_bc10__testmultiplegenomes.RAST.CDS.2213 or Lelliottia_amnigena_S10_bc10__testmultiplegenomes.RAST.CDS.1331 or Lelliottia_amnigena_S10_bc10__testmultiplegenomes.RAST.CDS.1332 or Lelliottia_amnigena_S10_bc10__testmultiplegenomes.RAST.CDS.1330) or Lelliottia_amnigena_S10_bc10__testmultiplegenomes.RAST.CDS.4381 or Lelliottia_amnigena_S10_bc10__testmultiplegenomes.RAST.CDS.1389.
- Glycyl-L-asparagine + H2O <-> L-asparagine + Glycine in the cytosol. Hydrolysis of Glycyl-L-asparagine, encoded by (Lelliottia_amnigena_S10_bc10__testmultiplegenomes.RAST.CDS.4584 or Lelliottia_amnigena_S10_bc10__testmultiplegenomes.RAST.CDS.4583 or Lelliottia_amnigena_S10_bc10__testmultiplegenomes.RAST.CDS.3708) or Lelliottia_amnigena_S10_bc10__testmultiplegenomes.RAST.CDS.4381 or (Lelliottia_amnigena_S10_bc10__testmultiplegenomes.RAST.CDS.4524 or Lelliottia_amnigena_S10_bc10__testmultiplegenomes.RAST.CDS.4525) or (Lelliottia_amnigena_S10_bc10__testmultiplegenomes.RAST.CDS.1331 or Lelliottia_amnigena_S10_bc10__testmultiplegenomes.RAST.CDS.1332 or Lelliottia_amnigena_S10_bc10__testmultiplegenomes.RAST.CDS.1330 or Lelliottia_amnigena_S10_bc10__testmultiplegenomes.RAST.CDS.2213) or Lelliottia_amnigena_S10_bc10__testmultiplegenomes.RAST.CDS.4381 or Lelliottia_amnigena_S10_bc10__testmultiplegenomes.RAST.CDS.1389.
- Glycyl-L-aspartate + H2O <-> L-aspartate + Glycine in the cytosol. Hydrolysis of Glycyl-L-aspartate, encoded by (Lelliottia_amnigena_S10_bc10__testmultiplegenomes.RAST.CDS.3708 or Lelliottia_amnigena_S10_bc10__testmultiplegenomes.RAST.CDS.4583 or Lelliottia_amnigena_S10_bc10__testmultiplegenomes.RAST.CDS.4584) or Lelliottia_amnigena_S10_bc10__testmultiplegenomes.RAST.CDS.4381 or (Lelliottia_amnigena_S10_bc10__testmultiplegenomes.RAST.CDS.4524 or Lelliottia_amnigena_S10_bc10__testmultiplegenomes.RAST.CDS.4525) or (Lelliottia_amnigena_S10_bc10__testmultiplegenomes.RAST.CDS.2213 or Lelliottia_amnigena_S10_bc10__testmultiplegenomes.RAST.CDS.1331 or Lelliottia_amnigena_S10_bc10__testmultiplegenomes.RAST.CDS.1332 or Lelliottia_amnigena_S10_bc10__testmultiplegenomes.RAST.CDS.1330) or Lelliottia_amnigena_S10_bc10__testmultiplegenomes.RAST.CDS.4381 or Lelliottia_amnigena_S10_bc10__testmultiplegenomes.RAST.CDS.1389.
- Glycyl-L-glutamine + H2O <-> L-glutamine + Glycine in the cytosol. Hydrolysis of Glycyl-L-glutamine, encoded by (Lelliottia_amnigena_S10_bc10__testmultiplegenomes.RAST.CDS.4584 or Lelliottia_amnigena_S10_bc10__testmultiplegenomes.RAST.CDS.4583 or Lelliottia_amnigena_S10_bc10__testmultiplegenomes.RAST.CDS.3708) or Lelliottia_amnigena_S10_bc10__testmultiplegenomes.RAST.CDS.4381 or (Lelliottia_amnigena_S10_bc10__testmultiplegenomes.RAST.CDS.4524 or Lelliottia_amnigena_S10_bc10__testmultiplegenomes.RAST.CDS.4525) or (Lelliottia_amnigena_S10_bc10__testmultiplegenomes.RAST.CDS.1330 or Lelliottia_amnigena_S10_bc10__testmultiplegenomes.RAST.CDS.1331 or Lelliottia_amnigena_S10_bc10__testmultiplegenomes.RAST.CDS.1332 or Lelliottia_amnigena_S10_bc10__testmultiplegenomes.RAST.CDS.2213) or Lelliottia_amnigena_S10_bc10__testmultiplegenomes.RAST.CDS.4381 or Lelliottia_amnigena_S10_bc10__testmultiplegenomes.RAST.CDS.1389.
- Glycyl-L-glutamate + H2O <-> L-glutamate + Glycine in the cytosol. Hydrolysis of Glycyl-L-glutamate, encoded by (Lelliottia_amnigena_S10_bc10__testmultiplegenomes.RAST.CDS.4583 or Lelliottia_amnigena_S10_bc10__testmultiplegenomes.RAST.CDS.3708 or Lelliottia_amnigena_S10_bc10__testmultiplegenomes.RAST.CDS.4584) or Lelliottia_amnigena_S10_bc10__testmultiplegenomes.RAST.CDS.4381 or (Lelliottia_amnigena_S10_bc10__testmultiplegenomes.RAST.CDS.4525 or Lelliottia_amnigena_S10_bc10__testmultiplegenomes.RAST.CDS.4524) or (Lelliottia_amnigena_S10_bc10__testmultiplegenomes.RAST.CDS.1331 or Lelliottia_amnigena_S10_bc10__testmultiplegenomes.RAST.CDS.1332 or Lelliottia_amnigena_S10_bc10__testmultiplegenomes.RAST.CDS.1330 or Lelliottia_amnigena_S10_bc10__testmultiplegenomes.RAST.CDS.2213) or Lelliottia_amnigena_S10_bc10__testmultiplegenomes.RAST.CDS.4381 or Lelliottia_amnigena_S10_bc10__testmultiplegenomes.RAST.CDS.1389.
- Glycylleucine + H2O <-> Glycine + L-leucine in the cytosol. Hydrolysis of Glycylleucine (EC 3.4.11.2), encoded by (Lelliottia_amnigena_S10_bc10__testmultiplegenomes.RAST.CDS.3708 or Lelliottia_amnigena_S10_bc10__testmultiplegenomes.RAST.CDS.4583 or Lelliottia_amnigena_S10_bc10__testmultiplegenomes.RAST.CDS.4584) or Lelliottia_amnigena_S10_bc10__testmultiplegenomes.RAST.CDS.4381 or (Lelliottia_amnigena_S10_bc10__testmultiplegenomes.RAST.CDS.4525 or Lelliottia_amnigena_S10_bc10__testmultiplegenomes.RAST.CDS.4524) or (Lelliottia_amnigena_S10_bc10__testmultiplegenomes.RAST.CDS.2213 or Lelliottia_amnigena_S10_bc10__testmultiplegenomes.RAST.CDS.1331 or Lelliottia_amnigena_S10_bc10__testmultiplegenomes.RAST.CDS.1332 or Lelliottia_amnigena_S10_bc10__testmultiplegenomes.RAST.CDS.1330) or Lelliottia_amnigena_S10_bc10__testmultiplegenomes.RAST.CDS.4381 or Lelliottia_amnigena_S10_bc10__testmultiplegenomes.RAST.CDS.1389.
- Glycylphenylalanine + H2O <-> Glycine + L-phenylalanine in the cytosol. Hydrolysis of Glycylphenylalanine (EC 3.4.11.2, 3.4.13), encoded by (Lelliottia_amnigena_S10_bc10__testmultiplegenomes.RAST.CDS.3708 or Lelliottia_amnigena_S10_bc10__testmultiplegenomes.RAST.CDS.4583 or Lelliottia_amnigena_S10_bc10__testmultiplegenomes.RAST.CDS.4584) or Lelliottia_amnigena_S10_bc10__testmultiplegenomes.RAST.CDS.4381 or (Lelliottia_amnigena_S10_bc10__testmultiplegenomes.RAST.CDS.4524 or Lelliottia_amnigena_S10_bc10__testmultiplegenomes.RAST.CDS.4525) or (Lelliottia_amnigena_S10_bc10__testmultiplegenomes.RAST.CDS.1330 or Lelliottia_amnigena_S10_bc10__testmultiplegenomes.RAST.CDS.1331 or Lelliottia_amnigena_S10_bc10__testmultiplegenomes.RAST.CDS.1332 or Lelliottia_amnigena_S10_bc10__testmultiplegenomes.RAST.CDS.2213) or Lelliottia_amnigena_S10_bc10__testmultiplegenomes.RAST.CDS.4381 or Lelliottia_amnigena_S10_bc10__testmultiplegenomes.RAST.CDS.1389.
- Glycylproline + H2O <-> Glycine + L-proline in the cytosol. Hydrolysis of Prolylglycine (EC 3.4.13.18), encoded by (Lelliottia_amnigena_S10_bc10__testmultiplegenomes.RAST.CDS.4583 or Lelliottia_amnigena_S10_bc10__testmultiplegenomes.RAST.CDS.3708 or Lelliottia_amnigena_S10_bc10__testmultiplegenomes.RAST.CDS.4584) or Lelliottia_amnigena_S10_bc10__testmultiplegenomes.RAST.CDS.4381 or (Lelliottia_amnigena_S10_bc10__testmultiplegenomes.RAST.CDS.4525 or Lelliottia_amnigena_S10_bc10__testmultiplegenomes.RAST.CDS.4524) or (Lelliottia_amnigena_S10_bc10__testmultiplegenomes.RAST.CDS.2213 or Lelliottia_amnigena_S10_bc10__testmultiplegenomes.RAST.CDS.1331 or Lelliottia_amnigena_S10_bc10__testmultiplegenomes.RAST.CDS.1332 or Lelliottia_amnigena_S10_bc10__testmultiplegenomes.RAST.CDS.1330) or Lelliottia_amnigena_S10_bc10__testmultiplegenomes.RAST.CDS.4381 or Lelliottia_amnigena_S10_bc10__testmultiplegenomes.RAST.CDS.1389.
- Glycyl-L-tyrosine + H2O <-> Glycine + L-tyrosine in the cytosol. Hydrolysis of Glycyl-L-tyrosine, encoded by (Lelliottia_amnigena_S10_bc10__testmultiplegenomes.RAST.CDS.4584 or Lelliottia_amnigena_S10_bc10__testmultiplegenomes.RAST.CDS.3708 or Lelliottia_amnigena_S10_bc10__testmultiplegenomes.RAST.CDS.4583) or Lelliottia_amnigena_S10_bc10__testmultiplegenomes.RAST.CDS.4381 or (Lelliottia_amnigena_S10_bc10__testmultiplegenomes.RAST.CDS.4525 or Lelliottia_amnigena_S10_bc10__testmultiplegenomes.RAST.CDS.4524) or (Lelliottia_amnigena_S10_bc10__testmultiplegenomes.RAST.CDS.2213 or Lelliottia_amnigena_S10_bc10__testmultiplegenomes.RAST.CDS.1332 or Lelliottia_amnigena_S10_bc10__testmultiplegenomes.RAST.CDS.1331 or Lelliottia_amnigena_S10_bc10__testmultiplegenomes.RAST.CDS.1330) or Lelliottia_amnigena_S10_bc10__testmultiplegenomes.RAST.CDS.4381 or Lelliottia_amnigena_S10_bc10__testmultiplegenomes.RAST.CDS.1389.
- Gly-Cys + H2O -> L-cysteine + Glycine in the cytosol. Gly-Cys aminopeptidase, encoded by (Lelliottia_amnigena_S10_bc10__testmultiplegenomes.RAST.CDS.3708 or Lelliottia_amnigena_S10_bc10__testmultiplegenomes.RAST.CDS.4583 or Lelliottia_amnigena_S10_bc10__testmultiplegenomes.RAST.CDS.4584) or Lelliottia_amnigena_S10_bc10__testmultiplegenomes.RAST.CDS.4381 or (Lelliottia_amnigena_S10_bc10__testmultiplegenomes.RAST.CDS.4524 or Lelliottia_amnigena_S10_bc10__testmultiplegenomes.RAST.CDS.4525) or (Lelliottia_amnigena_S10_bc10__testmultiplegenomes.RAST.CDS.1332 or Lelliottia_amnigena_S10_bc10__testmultiplegenomes.RAST.CDS.1331 or Lelliottia_amnigena_S10_bc10__testmultiplegenomes.RAST.CDS.1330 or Lelliottia_amnigena_S10_bc10__testmultiplegenomes.RAST.CDS.2213) or Lelliottia_amnigena_S10_bc10__testmultiplegenomes.RAST.CDS.4381 or Lelliottia_amnigena_S10_bc10__testmultiplegenomes.RAST.CDS.1389.

Genes: Lelliottia_amnigena_S10_bc10__testmultiplegenomes.RAST.CDS.3708, Lelliottia_amnigena_S10_bc10__testmultiplegenomes.RAST.CDS.4583, Lelliottia_amnigena_S10_bc10__testmultiplegenomes.RAST.CDS.4584, Lelliottia_amnigena_S10_bc10__testmultiplegenomes.RAST.CDS.4381, Lelliottia_amnigena_S10_bc10__testmultiplegenomes.RAST.CDS.4525, Lelliottia_amnigena_S10_bc10__testmultiplegenomes.RAST.CDS.4524, Lelliottia_amnigena_S10_bc10__testmultiplegenomes.RAST.CDS.2213, Lelliottia_amnigena_S10_bc10__testmultiplegenomes.RAST.CDS.1331, Lelliottia_amnigena_S10_bc10__testmultiplegenomes.RAST.CDS.1332, Lelliottia_amnigena_S10_bc10__testmultiplegenomes.RAST.CDS.1330, Lelliottia_amnigena_S10_bc10__testmultiplegenomes.RAST.CDS.1389

Subsystem: Peptide metabolism